# Virion - Lassa virus and SFTS virus - Armigeres subalbatus
KEGG pathway asua03273
Organism: Armigeres subalbatus (Eukaryotes > Animals > Insects > Diptera)
Projected from a reference pathway through KEGG orthologs, so not all of it need apply to this organism.
Class: Genetic Information Processing > Information processing in viruses

## Genes
- 134212496: lysosome-associated membrane glycoprotein 1-like [K06528]
- Dg (134211398): uncharacterized protein LOC134211398 isoform X1 [K06265]
- zip (134218525): myosin heavy chain, non-muscle isoform X1 [K10352]
